DUMP biosynthesis in Sodaliphilus pleomorphus

Class: Pyrimidine metabolism. Proteins placed by automatic annotation (unreviewed entries).

Sub-pathway: dUMP from dCTP (dUTP route)
Step 2 of 2: dUTP diphosphatase (EC 3.6.1.23). Genes: dut (FYJ29_10200, A0A6L5XFA7)
  dUTP + H2O = dUMP + diphosphate + H(+) [RHEA:10248]
